Pathway: Tyrosine metabolism - Saccharolobus sp. A20
KEGG pathway sula00350
Organism: Saccharolobus sp. A20 (Prokaryotes > Archaea > Thermoproteota > Saccharolobus)
Projected from a reference pathway through KEGG orthologs, so not all of it need apply to this organism.
Class: Metabolism > Amino acid metabolism

## Reactions
  L-Tyrosine <=> 3-(4-Hydroxyphenyl)pyruvate. L-Tyrosine + 2-Oxoglutarate <=> 3-(4-Hydroxyphenyl)pyruvate + L-Glutamate (R00734, EC 2.6.1.1, 2.6.1.9). Catalysed by aspartate aminotransferase: BFU36_01935; histidinol-phosphate aminotransferase: BFU36_03060, BFU36_03565.
  Homogentisate => 4-Maleylacetoacetate. Homogentisate + Oxygen <=> 4-Maleylacetoacetate (R02519, EC 1.13.11.5). Catalysed by homogentisate 1,2-dioxygenase: BFU36_12475.
  2,5-Dihydroxybenzoate => Maleylpyruvate. 2,5-Dihydroxybenzoate + Oxygen <=> Maleylpyruvate (R02656, EC 1.13.11.4). Catalysed by gentisate 1,2-dioxygenase: BFU36_12760.
  4-Hydroxyphenylacetate => 3,4-Dihydroxyphenylacetate. 4-Hydroxyphenylacetate + Oxygen + NADH + H+ <=> 3,4-Dihydroxyphenylacetate + NAD+ + H2O (R02698, EC 1.14.14.9). Catalysed by 4-hydroxyphenylacetate 3-monooxygenase: BFU36_08220.
  3-Hydroxyphenylacetate => 3,4-Dihydroxyphenylacetate. 3-Hydroxyphenylacetate + Oxygen + NADH + H+ <=> 3,4-Dihydroxyphenylacetate + NAD+ + H2O (R03299, EC 1.14.14.9). Catalysed by 4-hydroxyphenylacetate 3-monooxygenase: BFU36_08220.
  3,4-Dihydroxyphenylethyleneglycol <=> 3,4-Dihydroxymandelaldehyde. 3,4-Dihydroxyphenylethyleneglycol + NAD+ <=> 3,4-Dihydroxymandelaldehyde + NADH + H+ (R04880, EC 1.1.1.1). Catalysed by alcohol dehydrogenase, propanol-preferring: BFU36_06645, BFU36_07695, BFU36_12235, BFU36_13230.

## Compounds on the reference map, across all species
Pyruvate; Succinate; L-Tyrosine; Fumarate; Phenol; Acetoacetate; Succinate semialdehyde; 3,4-Dihydroxy-L-phenylalanine; Tyramine; Hydroquinone; Homogentisate; L-Noradrenaline; 2,5-Dihydroxybenzoate; 4-Hydroxyphenylacetate; L-Adrenaline; 4-Coumarate; Dopaquinone; 4-Maleylacetoacetate; 3,5-Diiodo-L-tyrosine; 4-Fumarylacetoacetate; 3,4-Dihydroxyphenylacetate; 3-(4-Hydroxyphenyl)pyruvate; Maleic acid; L-Dopachrome; Thyroxine; Rosmarinate; Maleylpyruvate; N-Methyltyramine; Triiodothyronine; 3-Fumarylpyruvate; 3-Iodo-L-tyrosine; 2-Oxohept-3-enedioate; 4-Chlorophenylacetate; Dopamine; 4-Hydroxyphenylacetaldehyde; (R)-3-(4-Hydroxyphenyl)lactate; 3,4-Dihydroxyphenylacetaldehyde; 3-(3,4-Dihydroxyphenyl)pyruvate; 5-Carboxy-2-oxohept-3-enedioate; 5,6-Dihydroxyindole-2-carboxylate; 5-Carboxymethyl-2-hydroxymuconate; 3-Amino-3-(4-hydroxyphenyl)propanoate; 2-Hydroxy-5-carboxymethylmuconate semialdehyde; 4-(L-Alanin-3-yl)-2-hydroxy-cis,cis-muconate 6-semialdehyde; 5-(L-Alanin-3-yl)-2-hydroxy-cis,cis-muconate 6-semialdehyde; 4-Hydroxyphenylacetyl-CoA; 2-Hydroxy-3-(4-hydroxyphenyl)propenoate; 3,4-Dihydroxyphenylethyleneglycol; 3,4-Dihydroxymandelaldehyde; 5,6-Dihydroxyindole; Indole-5,6-quinone; 3,4-Dihydroxymandelate; 3-Methoxy-4-hydroxyphenylacetaldehyde; Homovanillate; 3-Methoxy-4-hydroxyphenylglycolaldehyde; 3-Methoxy-4-hydroxymandelate; Gentisate aldehyde; 3-Methoxytyramine; L-Metanephrine; L-Normetanephrine; 3-Hydroxyphenylacetate; 3-Methoxy-4-hydroxyphenylethyleneglycol; 4-Hydroxyphenylacetylglutamic acid; p-Hydroxyphenylacetylglycine; 2-Hydroxyhepta-2,4-dienedioate; 2-Carboxy-2,3-dihydro-5,6-dihydroxyindole; 4-Hydroxyphenylethanol; Salidroside; Stizolobate; Stizolobinate; Hordenine; 2,4-Dihydroxyhept-2-enedioate; 3,4-Dihydroxyphenylpropanoate; Cysteinyldopa; Phaeomelanin; Eumelanin; 5,6-Indolequinone-2-carboxylic acid; (R)-3-(3,4-Dihydroxyphenyl)lactate

## Related pathways
  Citrate cycle (TCA cycle); Phenylalanine metabolism; Phenylalanine, tyrosine and tryptophan biosynthesis; Pyruvate metabolism; Butanoate metabolism
